NAD(+) biosynthesis in Niallia endozanthoxylica

Class: Cofactor biosynthesis. Proteins placed by automatic annotation (unreviewed entries).

Sub-pathway: iminoaspartate from L-aspartate (dehydrogenase route)
Step 1 of 1: aspartate dehydrogenase (EC 1.4.1.21). Genes: nadX (F4V44_22165, A0A5J5H5L4)
  L-aspartate + NAD(+) + H2O = oxaloacetate + NH4(+) + NADH + H(+) [RHEA:11788]
  L-aspartate + NADP(+) + H2O = oxaloacetate + NH4(+) + NADPH + H(+) [RHEA:11784]

Sub-pathway: iminoaspartate from L-aspartate (oxidase route)
Step 1 of 1: L-aspartate oxidase (EC 1.4.3.16). Genes: nadB (F4V44_13500, A0A5J5HPZ5)
  L-aspartate + O2 = iminosuccinate + H2O2 [RHEA:25876]

Sub-pathway: nicotinate D-ribonucleotide from nicotinate
Step 1 of 1: nicotinate phosphoribosyltransferase (EC 6.3.4.21). Genes: F4V44_11765 (A0A5J5HPZ8)
  5-phospho-alpha-D-ribose 1-diphosphate + nicotinate + ATP + H2O = nicotinate beta-D-ribonucleotide + ADP + phosphate + diphosphate [RHEA:36163]

Sub-pathway: quinolinate from iminoaspartate
Step 1 of 1: quinolinate synthase (EC 2.5.1.72). Genes: nadA (F4V44_13490, A0A5J5HNI8)
  iminosuccinate + dihydroxyacetone phosphate = quinolinate + phosphate + 2 H2O + H(+) [RHEA:25888]

Sub-pathway: nicotinate D-ribonucleotide from quinolinate
Step 1 of 1: nicotinate-nucleotide diphosphorylase (carboxylating) (EC 2.4.2.19). Genes: nadC (F4V44_13495, A0A5J5HNR7)
  nicotinate beta-D-ribonucleotide + CO2 + diphosphate = quinolinate + 5-phospho-alpha-D-ribose 1-diphosphate + 2 H(+) [RHEA:12733]

Sub-pathway: deamido-NAD(+) from nicotinate D-ribonucleotide
Step 1 of 1: nicotinate-nucleotide adenylyltransferase (EC 2.7.7.18). Genes: nadD (F4V44_11770, A0A5J5HR84), nadD (F4V44_10980, A0A5J5HXJ1)
  nicotinate beta-D-ribonucleotide + ATP + H(+) = deamido-NAD(+) + diphosphate [RHEA:22860]

Sub-pathway: NAD(+) from deamido-NAD(+) (ammonia route)
Step 1 of 1: NAD(+) synthase (EC 6.3.1.5). Genes: nadE (F4V44_07595, A0A5J5HTQ2)
  deamido-NAD(+) + NH4(+) + ATP = AMP + diphosphate + NAD(+) + H(+) [RHEA:21188]
